A KEGG organism pathway
Organism: Metallosphaera javensis (Prokaryotes > Archaea > Thermoproteota > Metallosphaera)
Genes are placed on KEGG's reference pathway by orthology. The organism may not use every step.

[Reactions]
- D-Ribose 5-phosphate + D-Glyceraldehyde 3-phosphate + L-Glutamine => Pyridoxal phosphate. D-Ribose 5-phosphate + D-Glyceraldehyde 3-phosphate + L-Glutamine <=> Pyridoxal phosphate + L-Glutamate + 3 H2O + Orthophosphate (R10089, EC 4.3.3.6). Catalysed by pyridoxal 5'-phosphate synthase pdxS subunit: MjAS7_0223; pyridoxal 5'-phosphate synthase pdxT subunit: MjAS7_0224.
- O-Phospho-4-hydroxy-L-threonine => 4-Hydroxy-L-threonine. O-Phospho-4-hydroxy-L-threonine + H2O <=> 4-Hydroxy-L-threonine + Orthophosphate (R05086, EC 4.2.3.1). Catalysed by threonine synthase: MjAS7_2466, MjAS7_2823.

This pathway is Vitamin B6 metabolism - Metallosphaera javensis.
KEGG pathway mjn00750
Class: Metabolism > Metabolism of cofactors and vitamins

[Modules complete in this genome]
- Pyridoxal phosphate biosynthesis, R5P + glyceraldehyde-3P + glutamine => pyridoxal-P (M00916)
